One subsystem of AGORA2 Bifidobacterium longum subsp longum NCIMB8809, a genome-scale metabolic model of Bifidobacterium longum subsp longum NCIMB8809, version 2.01: 7 reactions and 9 genes.

reaction | equation | compartment | EC | gene rule | PMID
Alanine Racemase | L-alanine <=> D-alanine | cytosol | 5.1.1.1 | Bifidobacterium_longum_subsp_longum_NCIMB8809__.RAST.CDS.468 | -
D-alanine--D-alanine ligase (EC 6.3.2.4) | 2 D-alanine + ATP => ADP + D-Alanyl-D-alanine + H+ + phosphate | cytosol | 6.3.2.4 | - | -
Argininosuccinate Synthase | L-aspartate + ATP + L-citrulline => AMP + N(omega)-(L-Arginino)succinate + H+ + Diphosphate | cytosol | 6.3.4.5 | Bifidobacterium_longum_subsp_longum_NCIMB8809__.RAST.CDS.567 | -
Argininosuccinate Lyase | N(omega)-(L-Arginino)succinate <=> L-arginine + Fumarate | cytosol | 4.3.2.1 | Bifidobacterium_longum_subsp_longum_NCIMB8809__.RAST.CDS.569 | -
Asparagine Synthase (Glutamine-Hydrolysing) | L-aspartate + ATP + L-glutamine + H2O => AMP + L-asparagine + L-glutamate + H+ + Diphosphate | cytosol | 6.3.5.4 | - | -
Aspartate Transaminase | 2-Oxoglutarate + L-aspartate <=> L-glutamate + Oxaloacetate | cytosol | 2.6.1.1 | Bifidobacterium_longum_subsp_longum_NCIMB8809__.RAST.CDS.1805 or Bifidobacterium_longum_subsp_longum_NCIMB8809__.RAST.CDS.473 or Bifidobacterium_longum_subsp_longum_NCIMB8809__.RAST.CDS.871 or Bifidobacterium_longum_subsp_longum_NCIMB8809__.RAST.CDS.18 or Bifidobacterium_longum_subsp_longum_NCIMB8809__.RAST.CDS.13 | -
L-aspartase | L-aspartate => Fumarate + Ammonium | cytosol | 4.3.1.1 | Bifidobacterium_longum_subsp_longum_NCIMB8809__.RAST.CDS.260 | -

Genes: Bifidobacterium_longum_subsp_longum_NCIMB8809__.RAST.CDS.468, Bifidobacterium_longum_subsp_longum_NCIMB8809__.RAST.CDS.569, Bifidobacterium_longum_subsp_longum_NCIMB8809__.RAST.CDS.567, Bifidobacterium_longum_subsp_longum_NCIMB8809__.RAST.CDS.260, Bifidobacterium_longum_subsp_longum_NCIMB8809__.RAST.CDS.1805, Bifidobacterium_longum_subsp_longum_NCIMB8809__.RAST.CDS.473, Bifidobacterium_longum_subsp_longum_NCIMB8809__.RAST.CDS.871, Bifidobacterium_longum_subsp_longum_NCIMB8809__.RAST.CDS.18, Bifidobacterium_longum_subsp_longum_NCIMB8809__.RAST.CDS.13

Subsystem: Alanine and aspartate metabolism